EMBL GEMs Flavobacterium enshiense DK69: Amino Acid Metabolism
Organism: Flavobacterium enshiense DK69
3 reactions and 2 genes.
The model file names no subsystems; reactions are grouped by the subsystem or pathway that their identifiers have in BiGG, VMH, KEGG or MetaCyc, so a group may be only a fragment of its pathway.

- L-Alanine + H2O + NAD+ => H+ + NADH + Ammonium + Pyruvate in the cytosol. L-alanine dehydrogenase (EC 1.4.1.1), encoded by WP_023572538.1.
- L-Glutamate 5-semialdehyde + H2O + NAD+ => L-Glutamate + 2 H+ + NADH in the cytosol. PUTA3 (EC 1.2.1.88), encoded by WP_023572545.1.
- L-Homoserine + O-Phospho-L-serine => O-Phospho-L-homoserine + L-Serine in the cytosol. Phosphoserine:homoserine phosphotransferase, no gene assigned.

Genes: WP_023572538.1, WP_023572545.1